L-phenylalanine biosynthesis in Stackebrandtia albiflava

Class: Amino-acid biosynthesis. Proteins placed by automatic annotation (unreviewed entries).

Sub-pathway: phenylpyruvate from prephenate
Step 1 of 1: prephenate dehydratase (EC 4.2.1.51). Genes: pheA (LX16_5265, A0A562ULN7)
  prephenate + H(+) = 3-phenylpyruvate + CO2 + H2O [RHEA:21648]
